# Solute transport > primary active transport > V-type ATPase complex > peripheral V1 subcomplex > subunit A

Organism: Populus trichocarpa
Source: MapMan bin assignment (PLAZA 5.0)

Genes assigned to this bin (2):
- LOC7455516 (V-type proton ATPase catalytic subunit A)
- LOC7497778 (V-type proton ATPase catalytic subunit A)

Identifier: 24.1.1.2.1
Parent bin: Solute transport > primary active transport > V-type ATPase complex > peripheral V1 subcomplex
